# Cellular respiration > oxidative phosphorylation > NADH dehydrogenase complex > non-core modules > component NduFS6

Organism: Coffea canephora
Source: MapMan bin assignment (PLAZA 5.0)

Genes assigned to this bin (1):
- Cc02_g00280

Identifier: 2.4.1.4.5
Parent bin: Cellular respiration > oxidative phosphorylation > NADH dehydrogenase complex > non-core modules
